Gut microbiome atlas model msp_0609: Aminoacyl-tRNA biosynthesis
Organism: unclassified Bacteroides (metagenomic species pangenome msp_0609)
18 reactions.
The model file names no subsystems; reactions are grouped by the subsystem or pathway that their identifiers have in BiGG, VMH, KEGG or MetaCyc, so a group may be only a fragment of its pathway.

1. L-Tyrosine:tRNA(Tyr) ligase (AMP-forming), EC 6.1.1.1
   ATP + H+ + L-Tyrosine + tRNA(Tyr) -> PPi + AMP + L-Tyrosyl-tRNA(Tyr)  (cytosol)

2. L-Alanine:tRNA(Ala) ligase (AMP-forming), EC 6.1.1.7
   ATP + L-Alanine + H+ + tRNA(Ala) -> PPi + AMP + L-Alanyl-tRNA  (cytosol)

3. L-Arginine:tRNA(Arg) ligase (AMP-forming), EC 6.1.1.19
   ATP + L-Arginine + H+ + tRNA(Arg) -> PPi + AMP + L-Arginyl-tRNA  (cytosol)

4. L-Asparagine:tRNA(Asn) ligase (AMP-forming), EC 6.1.1.22
   ATP + H+ + L-Asparagine + tRNA(Asn) -> PPi + AMP + Asn-tRNA(Asn)  (cytosol)

5. L-Cysteine:tRNA(Cys) ligase (AMP-forming), EC 6.1.1.16
   ATP + H+ + L-Cysteine + tRNA(Cys) -> PPi + AMP + L-Cysteinyl-tRNA(Cys)  (cytosol)

6. L-Glutamine:tRNA(Gln) ligase (AMP-forming), EC 6.1.1.18
   ATP + L-Glutamine + H+ + tRNA(Gln) -> PPi + AMP + Gln-tRNA(Gln)  (cytosol)

7. Glycine:tRNA(Gly) ligase (AMP-forming), EC 6.1.1.14
   ATP + Glycine + H+ + tRNA(Gly) -> PPi + AMP + Glycyl-tRNA(Gly)  (cytosol)

8. L-Histidine:tRNA(His) ligase (AMP-forming), EC 6.1.1.21
   ATP + H+ + L-Histidine + tRNA(His) -> PPi + AMP + L-Histidyl-tRNA(His)  (cytosol)

9. L-Isoleucine:tRNA(Ile) ligase (AMP-forming), EC 6.1.1.5
   ATP + H+ + L-Isoleucine + tRNA(Ile) -> PPi + AMP + L-Isoleucyl-tRNA(Ile)  (cytosol)

10. L-Leucine:tRNA(Leu) ligase (AMP-forming), EC 6.1.1.4
   ATP + H+ + L-Leucine + tRNA(Leu) -> PPi + AMP + L-Leucyl-tRNA  (cytosol)

11. L-Methionine:tRNAMet ligase (AMP-forming), EC 6.1.1.10
   ATP + L-Methionine + H+ + tRNA(Met) -> PPi + AMP + L-Methionyl-tRNA  (cytosol)

12. L-Phenylalanine:tRNA(Ala) ligase (AMP-forming), EC 6.1.1.20
   ATP + L-Phenylalanine + H+ + tRNA(Phe) -> PPi + AMP + L-Phenylalanyl-tRNA(Phe)  (cytosol)

13. L-Proline:tRNA(Pro) ligase (AMP-forming), EC 6.1.1.15
   ATP + H+ + L-Proline + tRNA(Pro) -> PPi + AMP + L-Prolyl-tRNA(Pro)  (cytosol)

14. L-Serine:tRNA(Ser) ligase (AMP-forming), EC 6.1.1.11
   ATP + L-Serine + tRNA(Ser) -> PPi + AMP + L-Seryl-tRNA(Ser)  (cytosol)

15. L-Threonine:tRNA(Thr) ligase (AMP-forming), EC 6.1.1.3
   ATP + L-Threonine + tRNA(Thr) -> PPi + AMP + L-Threonyl-tRNA(Thr)  (cytosol)

16. L-Tryptophan -tRNA(Trp) ligase (AMP-forming), EC 6.1.1.2
   ATP + L-Tryptophan + H+ + tRNA(Trp) -> PPi + AMP + L-Tryptophanyl-tRNA(Trp)  (cytosol)

17. L-Valine:tRNAVal ligase (AMP-forming), EC 6.1.1.9
   ATP + H+ + L-Valine + tRNA(Val) -> PPi + AMP + L-Valyl-tRNA(Val)  (cytosol)

18. L-Aspartate:tRNA(Asp) ligase (AMP-forming), EC 6.1.1.12, 6.1.1.23
   ATP + L-Aspartate + H+ + tRNA(Asp) -> PPi + AMP + L-Aspartyl-tRNA(Asp)  (cytosol)